homogalacturonan biosynthesis

Organism: Malus domestica
Source: MdomesticaCyc enzyme list, placed on PMN pathways by enzyme name (computationally predicted pathway/genome database)

Identifier: PWY-1061
Synonyms: pectin biosynthesis
Pathway class: Primary Cell Wall; Polysaccharide Biosynthesis
Linked pathways: UDP-α-D-galacturonate -> UDP-α-D-galacturonate biosynthesis II (from D-galacturonate) -> UDP-α-D-galacturonate biosynthesis I (from UDP-D-glucuronate)
Evidence in the reference record: experimental
References: PMID 11554482, 11553763, 10482684, 10805450, 15563616

Summary (from the reference record of this pathway):
Homogalacturonan (HGA) is a linear chain of 1,4-linked a-D-galacturonic acid residues in which some of the carboxyl groups are methyl esterified. HGA accounts for up to 60% of the pectin found in primary cell walls of all plants. To synthesize HGA, UDP-galacturonate is formed from UDP-glucuronate in the cytosol. UDP- galacturonate is then transported into the Golgi by a proposed UDP- galacturonate:UMP antiporter. The galacturonate residue is transferred onto a growing HGA chain. Some of the newly added galacturonate residues are methyl esterifed at the C-6 carboxyl group. Vesicles containing the newly synthesized HGA are targeted to and fuse with the plasmamembrane thereby releasing the HGA into the exocellular space for subsequent incorporation into the wall.

Reaction steps:
1. a homogalacturonan + UDP-α-D-galacturonate => a homogalacturonan + UDP (EC 2.4.1.43; 2.4.1.43-RXN)
   enzyme: UDP-D-galacturonate:1,4-a-poly-D-galacturonate 4-a-D-galacturonosyltransferase, encoded by MD02G1155400, MD02G1197800, MD03G1212400, MD03G1226800, MD03G1271300, MD04G1010900, MD04G1181600, MD04G1182600, MD04G1182700, MD05G1134900, MD05G1170500, MD05G1204900, MD05G1363900, MD06G1204900, MD08G1036800, MD09G1061900, MD09G1078600, MD09G1093100, MD09G1155100, MD10G1140000, MD10G1158700, MD10G1192000, MD10G1199400, MD10G1341900, MD11G1227600, MD11G1291900, MD12G1196400, MD13G1046300, MD13G1178900, MD13G1282100, MD14G1216000, MD15G1269900, MD16G1048100, MD16G1180100, MD17G1042500, MD17G1068800, MD17G1083200, MD17G1141200, MD00G1136600, MD00G1171900
2. S-adenosyl-L-methionine + a homogalacturonan => methyl-esterified homogalacturonan + S-adenosyl-L-homocysteine + H+ (EC 2.1.1; RXN-2081)
   no enzyme is linked to this step in the database

Genes (40): MD02G1155400, MD02G1197800, MD03G1212400, MD03G1226800, MD03G1271300, MD04G1010900, MD04G1181600, MD04G1182600, MD04G1182700, MD05G1134900, MD05G1170500, MD05G1204900, MD05G1363900, MD06G1204900, MD08G1036800, MD09G1061900, MD09G1078600, MD09G1093100, MD09G1155100, MD10G1140000, MD10G1158700, MD10G1192000, MD10G1199400, MD10G1341900, MD11G1227600, MD11G1291900, MD12G1196400, MD13G1046300, MD13G1178900, MD13G1282100, MD14G1216000, MD15G1269900, MD16G1048100, MD16G1180100, MD17G1042500, MD17G1068800, MD17G1083200, MD17G1141200, MD00G1136600, MD00G1171900
